# Vesicle trafficking > endocytic trafficking > endocytic recycling > regulatory protein (EHD)

Organism: Coffea canephora
Source: MapMan bin assignment (PLAZA 5.0)

Genes assigned to this bin (3):
- Cc04_g03910
- Cc05_g14240
- Cc09_g01040

Identifier: 22.4.4.1
Parent bin: Vesicle trafficking > endocytic trafficking > endocytic recycling
